Pathway: Tryptophan metabolism - Tuanshanicoccus lijuaniae
KEGG pathway tlj00380
Organism: Tuanshanicoccus lijuaniae (Prokaryotes > Bacteria > Bacilli > Tuanshanicoccus)
Projected from a reference pathway through KEGG orthologs, so not all of it need apply to this organism.
Only part of this genome's gene assignments is listed here.
Class: Metabolism > Amino acid metabolism

Reactions
- 2-Oxoadipate => Glutaryl-CoA. 2-Oxoadipate + CoA + NAD+ <=> Glutaryl-CoA + CO2 + NADH + H+ (R01933, EC 1.2.1.-). Catalysed by dihydrolipoyl dehydrogenase: lpdA (I4Q36_02605).
